# Nicotinate and nicotinamide metabolism - Methanofollis formosanus
KEGG pathway mfk00760
Organism: Methanofollis formosanus (Prokaryotes > Archaea > Methanobacteriota > Methanofollis)
Genes are placed on KEGG's reference pathway by orthology. The organism may not use every step.
Only part of this genome's gene assignments is listed here.
Class: Metabolism > Metabolism of cofactors and vitamins

NAD biosynthesis, aspartate => quinolinate => NAD (module M00115, partly present)
Step 1: L-Aspartate => Iminoaspartate. L-Aspartate + NAD+ <=> Iminoaspartate + NADH + H+ (R07410, EC 1.4.1.21). Catalysed by aspartate dehydrogenase: nadX (E2N92_11860). Alternatively: L-Aspartate + NADP+ <=> Iminoaspartate + NADPH + H+ (R07407, EC 1.4.1.21). Catalysed by aspartate dehydrogenase: nadX.
Step 2: Iminoaspartate => Quinolinate. Quinolinate + 2 H2O + Orthophosphate <=> Iminoaspartate + Glycerone phosphate (R04292, EC 2.5.1.72). Catalysed by quinolinate synthase: nadA (E2N92_11865), nadA (E2N92_13345).
Step 3: Quinolinate => Nicotinate D-ribonucleotide. Nicotinate D-ribonucleotide + Diphosphate + CO2 <=> Quinolinate + 5-Phospho-alpha-D-ribose 1-diphosphate (R03348, EC 2.4.2.19). Catalysed by nicotinate-nucleotide pyrophosphorylase (carboxylating): E2N92_11870.
Step 4: Nicotinate D-ribonucleotide <=> Deamino-NAD+. ATP + Nicotinate D-ribonucleotide <=> Diphosphate + Deamino-NAD+ (R03005, EC 2.7.7.1). Catalysed by nicotinamide-nucleotide adenylyltransferase: E2N92_10855.
Step 5: Deamino-NAD+ => NAD+. ATP + Deamino-NAD+ + Ammonia <=> AMP + Diphosphate + NAD+ (R00189, EC 6.3.1.5). Catalysed by NAD+ synthase: E2N92_09365.

Further reactions
- Succinate semialdehyde => Succinate. Succinate semialdehyde + NAD+ + H2O <=> Succinate + NADH + H+ (R00713, EC 1.2.1.16). Catalysed by succinate-semialdehyde dehydrogenase / glutarate-semialdehyde dehydrogenase: E2N92_02795.
- Succinate semialdehyde => Succinate. Succinate semialdehyde + NADP+ + H2O <=> Succinate + NADPH + H+ (R00714, EC 1.2.1.16, 1.2.1.79). Catalysed by succinate-semialdehyde dehydrogenase / glutarate-semialdehyde dehydrogenase: E2N92_02795.
- Nicotinate D-ribonucleotide <=> Nicotinate. Nicotinate D-ribonucleotide + Diphosphate + ADP + Orthophosphate <=> Nicotinate + 5-Phospho-alpha-D-ribose 1-diphosphate + ATP + H2O + H+ (R01724, EC 6.3.4.21). Catalysed by nicotinate phosphoribosyltransferase: E2N92_03760.
- Nicotinate D-ribonucleotide => Nicotinate D-ribonucleoside. Nicotinate D-ribonucleotide + H2O <=> Nicotinate D-ribonucleoside + Orthophosphate (R03346, EC 3.1.3.5). Catalysed by 5'/3'-nucleotidase: surE (E2N92_03530); 5'-nucleotidase / UDP-sugar diphosphatase: E2N92_13175.
- Deamino-NAD+ => Nicotinate D-ribonucleotide. Deamino-NAD+ + H2O <=> AMP + Nicotinate D-ribonucleotide (R03004, EC 3.6.1.22). Catalysed by NAD+ diphosphatase: nudC (E2N92_05865).
- NAD+ => Nicotinamide D-ribonucleotide. NAD+ + H2O <=> AMP + Nicotinamide D-ribonucleotide (R00103, EC 3.6.1.22). Catalysed by NAD+ diphosphatase: nudC.
- Nicotinamide D-ribonucleotide <=> NAD+. ATP + Nicotinamide D-ribonucleotide <=> Diphosphate + NAD+ (R00137, EC 2.7.7.1). Catalysed by nicotinamide-nucleotide adenylyltransferase: E2N92_10855.
- NAD+ => NADP+. ATP + NAD+ <=> ADP + NADP+ (R00104, EC 2.7.1.23). Catalysed by NAD+ kinase: E2N92_00450.
- Nicotinamide D-ribonucleotide => Nicotinamide-beta-riboside. Nicotinamide D-ribonucleotide + H2O <=> Nicotinamide-beta-riboside + Orthophosphate (R02323, EC 3.1.3.5). Catalysed by 5'/3'-nucleotidase: surE; 5'-nucleotidase / UDP-sugar diphosphatase: E2N92_13175.
